Steroid biosynthesis - Malurus melanocephalus (red-backed fairy wren)
KEGG pathway mmea00100
Organism: Malurus melanocephalus (red-backed fairy wren) (Eukaryotes > Animals > Birds > Passeriformes)
Genes are placed on KEGG's reference pathway by orthology. The organism may not use every step.
Class: Metabolism > Lipid metabolism

## Cholesterol biosynthesis, FPP => cholesterol (module M00101, partly present)
(1) trans,trans-Farnesyl diphosphate => Presqualene diphosphate. 2 trans,trans-Farnesyl diphosphate <=> Diphosphate + Presqualene diphosphate (R00702, EC 2.5.1.21). Catalysed by farnesyl-diphosphate farnesyltransferase: FDFT1 (130585633).
(2) Presqualene diphosphate => Squalene. Presqualene diphosphate + NADPH + H+ <=> Diphosphate + Squalene + NADP+ (R02872, EC 2.5.1.21). Catalysed by farnesyl-diphosphate farnesyltransferase: FDFT1.
(3) Squalene => (S)-2,3-Epoxysqualene. Squalene + Oxygen + [Reduced NADPH---hemoprotein reductase] <=> (S)-2,3-Epoxysqualene + [Oxidized NADPH---hemoprotein reductase] + H2O (R02874, EC 1.14.14.17). Catalysed by squalene monooxygenase: SQLE (130574943).
(4) (S)-2,3-Epoxysqualene <=> Lanosterol (R03199, EC 5.4.99.7). Catalysed by lanosterol synthase: LSS (130588869).
(5) Lanosterol => 4,4-Dimethyl-5alpha-cholesta-8,14,24-trien-3beta-ol. Lanosterol + 3 [Reduced NADPH---hemoprotein reductase] + 3 Oxygen <=> 4,4-Dimethyl-5alpha-cholesta-8,14,24-trien-3beta-ol + Formate + 3 [Oxidized NADPH---hemoprotein reductase] + 4 H2O (R05640, EC 1.14.14.154). Catalysed by sterol 14alpha-demethylase: 130582317.
(6) 4,4-Dimethyl-5alpha-cholesta-8,14,24-trien-3beta-ol => 14-Demethyllanosterol. 14-Demethyllanosterol + NADP+ <=> 4,4-Dimethyl-5alpha-cholesta-8,14,24-trien-3beta-ol + NADPH + H+ (R05639, EC 1.3.1.70). Catalysed by Delta14-sterol reductase: 130587143; Delta14-sterol reductase (lamin-B receptor): LBR (130583043).
(7) 14-Demethyllanosterol => 4alpha-Methylzymosterol-4-carboxylate. 14-Demethyllanosterol + 6 Ferrocytochrome b5 + 3 Oxygen + 6 H+ <=> 4alpha-Methylzymosterol-4-carboxylate + 6 Ferricytochrome b5 + 4 H2O (R07509, EC 1.14.18.9). Catalysed by methylsterol monooxygenase: MSMO1 (130578964).
(8) 4alpha-Methylzymosterol-4-carboxylate => 3-Keto-4-methylzymosterol. 4alpha-Methylzymosterol-4-carboxylate + NADP+ <=> 3-Keto-4-methylzymosterol + NADPH + H+ + CO2 (R07494, EC 1.1.1.170). Catalysed by sterol-4alpha-carboxylate 3-dehydrogenase (decarboxylating): NSDHL (130584072).
(9) 3-Keto-4-methylzymosterol => 4alpha-Methylzymosterol. 3-Keto-4-methylzymosterol + NADPH + H+ <=> 4alpha-Methylzymosterol + NADP+ (R07495, EC 1.1.1.270). Catalysed by 17beta-estradiol 17-dehydrogenase / 3beta-hydroxysteroid 3-dehydrogenase: HSD17B7 (130577458).
(10) 4alpha-Methylzymosterol => 4alpha-Carboxy-5alpha-cholesta-8,24-dien-3beta-ol. 4alpha-Methylzymosterol + 6 Ferrocytochrome b5 + 3 Oxygen + 6 H+ <=> 4alpha-Carboxy-5alpha-cholesta-8,24-dien-3beta-ol + 6 Ferricytochrome b5 + 4 H2O (R12403, EC 1.14.18.9). Catalysed by methylsterol monooxygenase: MSMO1.
(11) 4alpha-Carboxy-5alpha-cholesta-8,24-dien-3beta-ol => Zymosterone. 4alpha-Carboxy-5alpha-cholesta-8,24-dien-3beta-ol + NADP+ <=> Zymosterone + NADPH + H+ + CO2 (R12404, EC 1.1.1.170). Catalysed by sterol-4alpha-carboxylate 3-dehydrogenase (decarboxylating): NSDHL.
(12) Zymosterone => Zymosterol. Zymosterone + NADPH + H+ <=> Zymosterol + NADP+ (R12405, EC 1.1.1.270). Catalysed by 17beta-estradiol 17-dehydrogenase / 3beta-hydroxysteroid 3-dehydrogenase: HSD17B7.
(13) Zymosterol <=> 5alpha-Cholest-8-en-3beta-ol. Zymosterol + NADPH + H+ <=> 5alpha-Cholest-8-en-3beta-ol + NADP+ (R07498, EC 1.3.1.72). Catalysed by Delta24-sterol reductase: DHCR24 (130574032).
(14) 5alpha-Cholest-8-en-3beta-ol => Lathosterol. Reaction R03353. No gene is listed for this step.
(15) Lathosterol => 7-Dehydrocholesterol. Lathosterol + 2 Ferrocytochrome b5 + Oxygen + 2 H+ <=> 7-Dehydrocholesterol + 2 Ferricytochrome b5 + 2 H2O (R07215, EC 1.14.19.20). Catalysed by Delta7-sterol 5-desaturase: SC5D (130585698).
(16) 7-Dehydrocholesterol => Cholesterol. Cholesterol + NAD+ <=> 7-Dehydrocholesterol + NADH + H+ (R01451, EC 1.3.1.21). Catalysed by 7-dehydrocholesterol reductase: DHCR7 (130585863). Alternatively: Cholesterol + NADP+ <=> 7-Dehydrocholesterol + NADPH + H+ (R01456, EC 1.3.1.21). Catalysed by 7-dehydrocholesterol reductase: DHCR7.

## Further reactions
  Obtusifoliol => 4alpha-Methyl-5alpha-ergosta-8,14,24(28)-trien-3beta-ol. Obtusifoliol + 3 [Reduced NADPH---hemoprotein reductase] + 3 Oxygen <=> 4alpha-Methyl-5alpha-ergosta-8,14,24(28)-trien-3beta-ol + Formate + 3 [Oxidized NADPH---hemoprotein reductase] + 4 H2O (R05731, EC 1.14.14.154). Catalysed by sterol 14alpha-demethylase: 130582317.
  4alpha-Methyl-5alpha-ergosta-8,14,24(28)-trien-3beta-ol => 4alpha-Methylfecosterol. 4alpha-Methyl-5alpha-ergosta-8,14,24(28)-trien-3beta-ol + NADPH + H+ <=> 4alpha-Methylfecosterol + NADP+ (R07483, EC 1.3.1.70). Catalysed by Delta14-sterol reductase: 130587143.
  Delta7-Avenasterol => 5-Dehydroavenasterol. Delta7-Avenasterol + 2 Ferrocytochrome b5 + Oxygen + 2 H+ <=> 5-Dehydroavenasterol + 2 Ferricytochrome b5 + 2 H2O (R07486, EC 1.14.19.20). Catalysed by Delta7-sterol 5-desaturase: SC5D.
  5-Dehydroavenasterol <=> Isofucosterol (R07487, EC 1.3.1.21). Catalysed by 7-dehydrocholesterol reductase: DHCR7.
  Isofucosterol => beta-Sitosterol. Isofucosterol + NADPH + H+ <=> beta-Sitosterol + NADP+ (R07488, EC 1.3.1.-). Catalysed by Delta24-sterol reductase: DHCR24.
  Episterol => 5-Dehydroepisterol. Episterol + 2 Ferrocytochrome b5 + Oxygen + 2 H+ <=> 5-Dehydroepisterol + 2 Ferricytochrome b5 + 2 H2O (R07491, EC 1.14.19.20). Catalysed by Delta7-sterol 5-desaturase: SC5D.
  5-Dehydroepisterol <=> 24-Methylenecholesterol (R07492, EC 1.3.1.21). Catalysed by 7-dehydrocholesterol reductase: DHCR7.
  24-Methylenecholesterol => Campesterol. 24-Methylenecholesterol + NADPH + H+ <=> Campesterol + NADP+ (R07493, EC 1.3.1.-). Catalysed by Delta24-sterol reductase: DHCR24.
  Vitamin D3 => Calcidiol. Calcidiol + [Oxidized NADPH---hemoprotein reductase] + H2O <=> Vitamin D3 + [Reduced NADPH---hemoprotein reductase] + Oxygen (R03611, EC 1.14.14.24). Catalysed by vitamin D 25-hydroxylase: 130575643.
  Episterol => 5,7,24(28)-Ergostatrienol. Episterol + 2 Ferrocytochrome b5 + Oxygen + 2 H+ <=> 5,7,24(28)-Ergostatrienol + 2 Ferricytochrome b5 + 2 H2O (R07505). Catalysed by Delta7-sterol 5-desaturase: SC5D.
  24-Methylenecholesterol => 24-epi-Campesterol. 24-Methylenecholesterol + NADPH + H+ <=> 24-epi-Campesterol + NADP+ (R11096, EC 1.3.1.-). Catalysed by Delta24-sterol reductase: DHCR24.
  Lanosterol <=> 24,25-Dihydrolanosterol. Lanosterol + NADPH + H+ <=> 24,25-Dihydrolanosterol + NADP+ (R03689, EC 1.3.1.72). Catalysed by Delta24-sterol reductase: DHCR24.
  Lanosterol => 4,4-Dimethyl-5alpha-cholesta-8,14,24-trien-3beta-ol. Lanosterol + 6 Reduced ferredoxin + 6 H+ + 3 Oxygen <=> 4,4-Dimethyl-5alpha-cholesta-8,14,24-trien-3beta-ol + Formate + 6 Oxidized ferredoxin + 4 H2O (R12323, EC 1.14.15.36). Catalysed by sterol 14alpha-demethylase: 130582317.
  14-Demethyllanosterol <=> 4,4-Dimethyl-5alpha-cholesta-8-en-3beta-ol. 14-Demethyllanosterol + NADPH + H+ <=> 4,4-Dimethyl-5alpha-cholesta-8-en-3beta-ol + NADP+ (R07499, EC 1.3.1.72). Catalysed by Delta24-sterol reductase: DHCR24.
  7-Dehydrodesmosterol <=> 7-Dehydrocholesterol. 7-Dehydrodesmosterol + NADPH + H+ <=> 7-Dehydrocholesterol + NADP+ (R07507, EC 1.3.1.72). Catalysed by Delta24-sterol reductase: DHCR24.
  Lathosterol <=> 5alpha-Cholesta-7,24-dien-3beta-ol. Lathosterol + NADP+ <=> 5alpha-Cholesta-7,24-dien-3beta-ol + NADPH + H+ (R05703, EC 1.3.1.72). Catalysed by Delta24-sterol reductase: DHCR24.
  Cholesterol <=> Desmosterol. Cholesterol + NADP+ <=> Desmosterol + H+ + NADPH (R01457, EC 1.3.1.72). Catalysed by Delta24-sterol reductase: DHCR24.
  Cholesterol <=> Cholesterol ester. Acyl-CoA + Cholesterol <=> CoA + Cholesterol ester (R01461, EC 2.3.1.26). Catalysed by sterol O-acyltransferase: SOAT1 (130578676).
  Cholesterol ester => Cholesterol. Cholesterol ester + H2O <=> Cholesterol + Fatty acid (R01462, EC 3.1.1.13). Catalysed by lysosomal acid lipase/cholesteryl ester hydrolase: LIPA (130576361), 130576367, 130585744; bile salt-stimulated lipase: CEL (130576723).
  Calcidiol => Secalciferol. Calcidiol + 2 Reduced adrenal ferredoxin + 2 H+ + Oxygen <=> Secalciferol + 2 Oxidized adrenal ferredoxin + H2O (R09516, EC 1.14.15.16). Catalysed by vitamin D3 24-hydroxylase: 130582173.
  Calcitriol => Calcitetrol. Calcitriol + 2 Reduced adrenal ferredoxin + 2 H+ + Oxygen <=> Calcitetrol + 2 Oxidized adrenal ferredoxin + H2O (R09515, EC 1.14.15.16). Catalysed by vitamin D3 24-hydroxylase: 130582173.

## Compounds on the reference map, across all species
Cholesterol; trans,trans-Farnesyl diphosphate; Squalene; (S)-2,3-Epoxysqualene; 7-Dehydrocholesterol; Lathosterol; Calcidiol; Calcitriol; Ergosterol; Lanosterol; beta-Sitosterol; Campesterol; Desmosterol; Cycloartenol; Obtusifoliol; Cycloeucalenol; Cholesterol ester; Presqualene diphosphate; 5alpha-Cholest-8-en-3beta-ol; Fecosterol; 4alpha-Methylzymosterol; 7-Dehydrodesmosterol; 14-Demethyllanosterol; 24,25-Dihydrolanosterol; Zymosterol; 5alpha-Cholesta-7,24-dien-3beta-ol; Ergosta-5,7,22,24(28)-tetraen-3beta-ol; Vitamin D2; Stigmasterol; Vitamin D3; Secalciferol; Brassicasterol; Isofucosterol; 24-Methylidenecycloartanol; 4,4-Dimethyl-5alpha-cholesta-8,14,24-trien-3beta-ol; 4alpha-Methyl-5alpha-ergosta-8,14,24(28)-trien-3beta-ol; 24-Methylenelophenol; 24-Ethylidenelophenol; 4alpha-Methylfecosterol; Episterol; 5-Dehydroepisterol; 24-Methylenecholesterol; Delta7-Avenasterol; 5-Dehydroavenasterol; 4alpha-Methylzymosterol-4-carboxylate; 3-Keto-4-methylzymosterol; 4,4-Dimethyl-5alpha-cholesta-8-en-3beta-ol; Calcitetrol; 24-epi-Campesterol; 4alpha-Carboxy-5alpha-cholesta-8,24-dien-3beta-ol; 3beta-Hydroxy-4beta,14alpha-dimethyl-9beta,19-cyclo-5alpha-ergost-24(24(1))-en-4alpha-carboxylate; 3beta-Hydroxyergosta-7,24(24(1))-dien-4alpha-carboxylate; 4alpha-Carboxy-stigmasta-7,24(24(1))-dien-3beta-ol; Cycloeucalenone; Episterone; Avenastenone; Zymosterone

## Related pathways
  Primary bile acid biosynthesis; Steroid hormone biosynthesis; Terpenoid backbone biosynthesis
